Organism: Mucor plumbeus. Proteins placed by automatic annotation (unreviewed entries).

Sub-pathway: IMP from 5-formamido-1-(5-phospho-D-ribosyl)imidazole-4-carboxamide
Step 1 of 1: IMP cyclohydrolase (EC 3.5.4.10); phosphoribosylaminoimidazolecarboxamide formyltransferase (EC 2.1.2.3). Genes: INT46_007178 (A0A8H7V7F3)
  IMP + H2O = 5-formamido-1-(5-phospho-D-ribosyl)imidazole-4-carboxamide [RHEA:18445]
  (6R)-10-formyltetrahydrofolate + 5-amino-1-(5-phospho-beta-D-ribosyl)imidazole-4-carboxamide = 5-formamido-1-(5-phospho-D-ribosyl)imidazole-4-carboxamide + (6S)-5,6,7,8-tetrahydrofolate [RHEA:22192]

Sub-pathway: N(1)-(5-phospho-D-ribosyl)glycinamide from 5-phospho-alpha-D-ribose 1-diphosphate
Step 1 of 2: amidophosphoribosyltransferase (EC 2.4.2.14). Genes: INT46_011758 (A0A8H7QQ15), INT46_003753 (A0A8H7UWP1)
  5-phospho-beta-D-ribosylamine + L-glutamate + diphosphate = 5-phospho-alpha-D-ribose 1-diphosphate + L-glutamine + H2O [RHEA:14905]

Sub-pathway: N(2)-formyl-N(1)-(5-phospho-D-ribosyl)glycinamide from N(1)-(5-phospho-D-ribosyl)glycinamide (10-formyl THF route)
Step 1 of 1: phosphoribosylglycinamide formyltransferase 1 (EC 2.1.2.2). Genes: INT46_009566 (A0A8H7V6Z8)
  N(1)-(5-phospho-beta-D-ribosyl)glycinamide + (6R)-10-formyltetrahydrofolate = N(2)-formyl-N(1)-(5-phospho-beta-D-ribosyl)glycinamide + (6S)-5,6,7,8-tetrahydrofolate + H(+) [RHEA:15053]

Sub-pathway: 5-amino-1-(5-phospho-D-ribosyl)imidazole from N(2)-formyl-N(1)-(5-phospho-D-ribosyl)glycinamide
Step 1 of 2: phosphoribosylformylglycinamidine synthase (EC 6.3.5.3). Genes: INT46_004722 (A0A8H7VED8)
  N(2)-formyl-N(1)-(5-phospho-beta-D-ribosyl)glycinamide + L-glutamine + ATP + H2O = 2-formamido-N(1)-(5-O-phospho-beta-D-ribosyl)acetamidine + L-glutamate + ADP + phosphate + H(+) [RHEA:17129]
Step 2 of 2: phosphoribosylformylglycinamidine cyclo-ligase (EC 6.3.3.1). Genes: INT46_000273 (A0A8H7US68)
  2-formamido-N(1)-(5-O-phospho-beta-D-ribosyl)acetamidine + ATP = 5-amino-1-(5-phospho-beta-D-ribosyl)imidazole + ADP + phosphate + H(+) [RHEA:23032]

Sub-pathway: 5-amino-1-(5-phospho-D-ribosyl)imidazole-4-carboxylate from 5-amino-1-(5-phospho-D-ribosyl)imidazole (carboxylase route)
Step 1 of 1: phosphoribosylaminoimidazole carboxylase (EC 4.1.1.21). Genes: INT46_003985 (A0A8H7V3Z9)
  5-amino-1-(5-phospho-D-ribosyl)imidazole-4-carboxylate + H(+) = 5-amino-1-(5-phospho-beta-D-ribosyl)imidazole + CO2 [RHEA:10792]

Sub-pathway: 5-amino-1-(5-phospho-D-ribosyl)imidazole-4-carboxamide from 5-amino-1-(5-phospho-D-ribosyl)imidazole-4-carboxylate
Step 2 of 2: adenylosuccinate lyase (EC 4.3.2.2). Genes: INT46_004651 (A0A8H7UYG8)
  N(6)-(1,2-dicarboxyethyl)-AMP = fumarate + AMP [RHEA:16853]
  (2S)-2-[5-amino-1-(5-phospho-beta-D-ribosyl)imidazole-4-carboxamido]succinate = 5-amino-1-(5-phospho-beta-D-ribosyl)imidazole-4-carboxamide + fumarate [RHEA:23920]

Not placed at a step:
Other members. Genes: INT46_008723 (A0A8H7QZJ6), INT46_011561 (A0A8H7RJ97)

Pathway: IMP biosynthesis via de novo pathway (purine metabolism) in Mucor plumbeus.
